Tetrahydrofolate biosynthesis in Pseudoduganella armeniaca

Class: Cofactor biosynthesis. Proteins placed by automatic annotation (unreviewed entries).

Sub-pathway: 7,8-dihydrofolate from 2-amino-4-hydroxy-6-hydroxymethyl-7,8-dihydropteridine diphosphate and 4-aminobenzoate
Step 2 of 2: tetrahydrofolate synthase (EC 6.3.2.17); dihydrofolate synthase (EC 6.3.2.12). Genes: C9I28_21815 (A0A2R4CEC4)
  (6S)-5,6,7,8-tetrahydrofolyl-(gamma-L-Glu)(n) + L-glutamate + ATP = (6S)-5,6,7,8-tetrahydrofolyl-(gamma-L-Glu)(n+1) + ADP + phosphate + H(+) [RHEA:10580]
  7,8-dihydropteroate + L-glutamate + ATP = 7,8-dihydrofolate + ADP + phosphate + H(+) [RHEA:23584]
  (6R)-5,10-methylenetetrahydrofolyl-(gamma-L-Glu)(n) + L-glutamate + ATP = (6R)-5,10-methylenetetrahydrofolyl-(gamma-L-Glu)(n+1) + ADP + phosphate + H(+) [RHEA:51912]
  10-formyltetrahydrofolyl-(gamma-L-Glu)(n) + L-glutamate + ATP = 10-formyltetrahydrofolyl-(gamma-L-Glu)(n+1) + ADP + phosphate + H(+) [RHEA:51904]

Not placed at a step:
Other members. Genes: folK (C9I28_04285, A0A2R4CH95)
